A KEGG organism pathway
Organism: Mucilaginibacter aureus (Prokaryotes > Bacteria > Bacteroidota > Mucilaginibacter)
Derived from the reference map by orthology, which does not show that the pathway is active here.
Only part of this genome's gene assignments is listed here.

## Reactions
Catechol => 2-Hydroxymuconate semialdehyde. Catechol + Oxygen <=> 2-Hydroxymuconate semialdehyde (R00816, EC 1.13.11.2). Catalysed by catechol 2,3-dioxygenase: ACFGVR_12910.
3-Sulfocatechol => 2-Hydroxymuconate. 3-Sulfocatechol + Oxygen + H2O <=> 2-Hydroxymuconate + Sulfite (R07795, EC 1.13.11.2). Catalysed by catechol 2,3-dioxygenase: ACFGVR_12910.

The pathway described above: Benzoate degradation - Mucilaginibacter aureus
KEGG pathway maue00362
Class: Metabolism > Xenobiotics biodegradation and metabolism
